MapMan bin: Phytohormone action > auxin > transport
Species: Lonicera japonica
Database: MapMan bin assignment (PLAZA 5.0)
Identifier: 11.2.4
Parent bin: Phytohormone action > auxin
Child terms with annotated genes: Phytohormone action > auxin > transport > polar auxin transport (15); Phytohormone action > auxin > transport > auxin efflux transporter (PILS) (8); Phytohormone action > auxin > transport > auxin efflux transporter (ABCB19) (1)

Phytohormone action > auxin > transport > polar auxin transport (15):
- Lj1A1088T17
- Lj1A1167T60
- Lj1A583G10
- Lj2A325T57
- Lj2A553T25
- Lj3C872T7
- Lj4C124T8
- Lj5A158T72
- Lj6C746G2
- Lj7A364T77
- Lj7C632G19
- Lj9A420G40
- Lju41A27T63
- Lju41C27T0
- Lju50A34T37

Phytohormone action > auxin > transport > auxin efflux transporter (PILS) (8):
Lj2A501T57, Lj2A55G23, Lj2P436T23, Lj4A238T81, Lj4A812T70, Lj4C245G2, Lj4C3T18, Lj4P179T23

Phytohormone action > auxin > transport > auxin efflux transporter (ABCB19) (1):
Lju41A19T29
